Organism: Setaria italica
Source: MapMan bin assignment (PLAZA 5.0)

Genes assigned to this bin (2):
- Seita.1G235700
- Seita.2G044800

MapMan bin: RNA processing > organelle machinery > ribonuclease activities > polynucleotide phosphorylase (PNP)
Identifier: 16.11.1.1
Parent bin: RNA processing > organelle machinery > ribonuclease activities
